Protoheme biosynthesis in Mucilaginibacter frigoritolerans

Class: Porphyrin-containing compound metabolism. Proteins placed by automatic annotation (unreviewed entries).

Sub-pathway: protoheme from protoporphyrin-IX
Step 1 of 1: protoporphyrin ferrochelatase (EC 4.98.1.1); coproporphyrin ferrochelatase (EC 4.99.1.9). Genes: hemH (JN11_02680, A0A562U0X4)
  heme b + 2 H(+) = protoporphyrin IX + Fe(2+) [RHEA:22584]
  Fe-coproporphyrin III + 2 H(+) = coproporphyrin III + Fe(2+) [RHEA:49572]
